Chloroalkane and chloroalkene degradation - Halorhabdus sp. BNX81
KEGG pathway habn00625
Organism: Halorhabdus sp. BNX81 (Prokaryotes > Archaea > Methanobacteriota > Halorhabdus)
Derived from the reference map by orthology, which does not show that the pathway is active here.
Class: Metabolism > Xenobiotics biodegradation and metabolism

Reactions
* Acetylene => Ethylene. Acetylene + Reduced ferredoxin + 2 H+ + ATP + H2O <=> Ethylene + Oxidized ferredoxin + ADP + Orthophosphate (R05496, EC 1.18.6.1). Catalysed by nitrogenase molybdenum-iron protein alpha chain: nifD (HBNXHr_0577); nitrogenase iron protein NifH: nifH (HBNXHr_0579); nitrogenase molybdenum-iron protein beta chain: nifK (HBNXHr_0576).
